Thiamine diphosphate biosynthesis in Dethiosulfovibrio salsuginis

Class: Cofactor biosynthesis. Proteins placed by automatic annotation (unreviewed entries).

Sub-pathway: 4-methyl-5-(2-phosphoethyl)-thiazole from 5-(2-hydroxyethyl)-4-methylthiazole
Step 1 of 1: hydroxyethylthiazole kinase (EC 2.7.1.50). Genes: thiM (SAMN06275492_14310, A0A1X7L1Z0)
  5-(2-hydroxyethyl)-4-methylthiazole + ATP = 4-methyl-5-(2-phosphooxyethyl)-thiazole + ADP + H(+) [RHEA:24212]

Sub-pathway: thiamine phosphate from 4-amino-2-methyl-5-diphosphomethylpyrimidine and 4-methyl-5-(2-phosphoethyl)-thiazole
Step 1 of 1: thiamine phosphate synthase (EC 2.5.1.3). Genes: thiE (SAMN06275492_1439, A0A1X7L1X4)
  2-(2-carboxy-4-methylthiazol-5-yl)ethyl phosphate + 4-amino-2-methyl-5-(diphosphooxymethyl)pyrimidine + 2 H(+) = thiamine phosphate + CO2 + diphosphate [RHEA:47848]
  4-methyl-5-(2-phosphooxyethyl)-thiazole + 4-amino-2-methyl-5-(diphosphooxymethyl)pyrimidine + H(+) = thiamine phosphate + diphosphate [RHEA:22328]
  2-[(2R,5Z)-2-carboxy-4-methylthiazol-5(2H)-ylidene]ethyl phosphate + 4-amino-2-methyl-5-(diphosphooxymethyl)pyrimidine + 2 H(+) = thiamine phosphate + CO2 + diphosphate [RHEA:47844]
